Pathway: Integrated stress response (ISR) signaling pathway - Streptomyces parvus
KEGG pathway spaz04156
Organism: Streptomyces parvus (Prokaryotes > Bacteria > Actinomycetota > Streptomyces)
Projected from a reference pathway through KEGG orthologs, so not all of it need apply to this organism.
Only part of this genome's gene assignments is listed here.
Class: Cellular Processes > Cell growth and death

[Genes]
* groL (ABXI76_13730): chaperonin GroEL [K04077; EC 5.6.1.7]
* groL (ABXI76_16100): chaperonin GroEL [K04077; EC 5.6.1.7]
